Folate biosynthesis in Lentilactobacillus kisonensis DSM 19906 = JCM 15041
Subsystem of Lactobacillus kisonensis DSM 19906 = JCM 15041 (Tjmoutinho/Lactobacillus), a genome-scale metabolic model of Lentilactobacillus kisonensis DSM 19906 = JCM 15041. It holds 9 reactions and 12 genes.
The model file names no subsystems; reactions are grouped by the subsystem or pathway that their identifiers have in BiGG, VMH, KEGG or MetaCyc, so a group may be only a fragment of its pathway.

1. 2-amino-4-hydroxy-6-hydroxymethyl-7,8-dihydropteridine-diphosphate:4-aminobenzoate 2-amino-4-hydroxydihydropteridine-6-methenyltransferase (rxn02201_c), EC 2.5.1.15
   ABEE + 2-Amino-4-hydroxy-6-hydroxymethyl-7-8-dihydropteridinediphosphate -> PPi + H+ + Dihydropteroate  (cytosol)
   Genes: 1423766_._3_._peg_._167 or (1423766_._3_._peg_._1288 or 1423766_._3_._peg_._1289)

2. 2-amino-4-hydroxy-6-hydroxymethyl-7,8-dihydropteridine:4-aminobenzoate 2-amino-4-hydroxydihydropteridine-6-methenyltransferase (rxn02200_c), EC 2.5.1.15
   ABEE + 6-hydroxymethyl dihydropterin <-> H2O + Dihydropteroate  (cytosol)
   Genes: 1423766_._3_._peg_._167 or (1423766_._3_._peg_._1288 or 1423766_._3_._peg_._1289)

3. 7,8-dihydropteroate:L-glutamate ligase (ADP-forming) (rxn01603_c), EC 6.3.2.12, 6.3.2.17
   ATP + L-Glutamate + Dihydropteroate -> ADP + Phosphate + H+ + Dihydrofolate  (cytosol)
   Genes: (1423766_._3_._peg_._1628 or 1423766_._3_._peg_._1630 or 1423766_._3_._peg_._164 or 1423766_._3_._peg_._165 or 1423766_._3_._peg_._166) and (1423766_._3_._peg_._1628 or 1423766_._3_._peg_._1630 or 1423766_._3_._peg_._164 or 1423766_._3_._peg_._165 or 1423766_._3_._peg_._166)

4. 2-amino-4-hydroxy-6-(D-erythro-1,2,3-trihydroxypropyl)-7,8-dihydropteridine glycolaldehyde-lyase (rxn02504_c), EC 4.1.2.25
   Dihydroneopterin <-> Glycolaldehyde + 6-hydroxymethyl dihydropterin  (cytosol)
   Genes: 1423766_._3_._peg_._161

5. GTP 8,9-hydrolase (rxn00302_c), EC 3.5.4.16
   H2O + GTP -> Formamidopyrimidine nucleoside triphosphate  (cytosol)
   Genes: 1423766_._3_._peg_._163 or (1423766_._3_._peg_._426 or 1423766_._3_._peg_._427)

6. formamidopyrimidine nucleoside triphosphate amidohydrolase (rxn03419_c), EC 3.5.4.16
   H2O + Formamidopyrimidine nucleoside triphosphate <-> Formate + H+ + 2,5-Diaminopyrimidine nucleoside triphosphate  (cytosol)
   Genes: 1423766_._3_._peg_._163 or (1423766_._3_._peg_._426 or 1423766_._3_._peg_._427)

7. 2,5-Diaminopyrimidine nucleoside triphosphate mutase (rxn03421_c), EC 3.5.4.16
   2,5-Diaminopyrimidine nucleoside triphosphate <-> 2,5-Diamino-6-(5'-triphosphoryl-3',4'-trihydroxy-2'-oxopentyl)- amino-4-oxopyrimidine  (cytosol)
   Genes: 1423766_._3_._peg_._163 or (1423766_._3_._peg_._426 or 1423766_._3_._peg_._427)

8. 2-Amino-4-hydroxy-6-(erythro-1,2,3-trihydroxypropyl) dihydropteridine triphosphate hydrolase (rxn03174_c), EC 3.5.4.16
   2,5-Diamino-6-(5'-triphosphoryl-3',4'-trihydroxy-2'-oxopentyl)- amino-4-oxopyrimidine -> H2O + 7,8-Dihydroneopterin 3'-triphosphate  (cytosol)
   Genes: 1423766_._3_._peg_._163 or (1423766_._3_._peg_._426 or 1423766_._3_._peg_._427)

9. Tetrahydrofolate:L-glutamate gamma-ligase (ADP-forming) (rxn00689_c), EC 6.3.2.17
   ATP + L-Glutamate + Tetrahydrofolate -> ADP + Phosphate + H+ + THF-L-glutamate  (cytosol)
   Genes: (1423766_._3_._peg_._1628 or 1423766_._3_._peg_._1630 or 1423766_._3_._peg_._164 or 1423766_._3_._peg_._165 or 1423766_._3_._peg_._166) and (1423766_._3_._peg_._1628 or 1423766_._3_._peg_._1630 or 1423766_._3_._peg_._164 or 1423766_._3_._peg_._165 or 1423766_._3_._peg_._166)